Organism: BD1-7 clade bacterium. Proteins placed by automatic annotation (unreviewed entries).

Member: 3-deoxy-8-phosphooctulonate synthase (EC 2.5.1.55). Genes: kdsA (OPDIPICF_04271, A0A5S9P726)
  D-arabinose 5-phosphate + phosphoenolpyruvate + H2O = 3-deoxy-alpha-D-manno-2-octulosonate-8-phosphate + phosphate [RHEA:14053]
Member: Kdo2-lipid IVA acyltransferase (EC 2.3.1.241). Genes: lpxP (OPDIPICF_03521, A0A5S9R244)
  an alpha-Kdo-(2->4)-alpha-Kdo-(2->6)-lipid IVA + a fatty acyl-[ACP] = an alpha-Kdo-(2->4)-alpha-Kdo-(2->6)-(acyl)-lipid IVA + holo-[ACP] [RHEA:69396]

Pathway: lipopolysaccharide biosynthesis (bacterial outer membrane biogenesis) in BD1-7 clade bacterium.
